One subsystem of EMBL GEMs Hyphomicrobium facile DSM 1565, a genome-scale metabolic model of Hyphomicrobium facile DSM 1565: 4 reactions and 4 genes.
The model file names no subsystems; reactions are grouped by the subsystem or pathway that their identifiers have in BiGG, VMH, KEGG or MetaCyc, so a group may be only a fragment of its pathway.

reaction | equation | compartment | EC | gene rule | PMID
L-alanine dehydrogenase | L-Alanine + H2O + NAD+ => H+ + NADH + Ammonium + Pyruvate | cytosol | 1.4.1.1 | WP_092867394.1 | -
Carboxyspermidine dehydrogenase | L-Aspartate 4-semialdehyde + H+ + NADPH + Putrescine => H2O + NADP+ + Carboxyspermidine | cytosol | 1.5.1.43 | WP_092869728.1 | -
Carboxynorspermidine decarboxylase | H+ + Carboxyspermidine => CO2 + Spermidine | cytosol | 4.1.1.96 | WP_092869729.1 | -
Ornithine transacetylase | N2-Acetyl-L-ornithine + L-Glutamate <=> N-Acetyl-L-glutamate + Ornithine | cytosol | 2.3.1.35 | WP_092868673.1 | -

Subsystem: Amino Acid Metabolism